LPS lipid A biosynthesis in Devosia soli

Class: Bacterial outer membrane biogenesis. Proteins placed by automatic annotation (unreviewed entries).

Member: glucosamine-1-phosphate N-acetyltransferase (EC 2.3.1.157); UDP-N-acetylglucosamine diphosphorylase (EC 2.7.7.23). Genes: glmU (VW35_04320, A0A0F5LBH3)
  alpha-D-glucosamine 1-phosphate + acetyl-CoA = N-acetyl-alpha-D-glucosamine 1-phosphate + CoA + H(+) [RHEA:13725]
  N-acetyl-alpha-D-glucosamine 1-phosphate + UTP + H(+) = UDP-N-acetyl-alpha-D-glucosamine + diphosphate [RHEA:13509]
Member: UDP-3-O-(3-hydroxymyristoyl)glucosamine N-acyltransferase (EC 2.3.1.191). Genes: lpxD (VW35_13150, A0A0F5L779)
  a UDP-3-O-[(3R)-3-hydroxyacyl]-alpha-D-glucosamine + a (3R)-hydroxyacyl-[ACP] = a UDP-2-N,3-O-bis[(3R)-3-hydroxyacyl]-alpha-D-glucosamine + holo-[ACP] + H(+) [RHEA:53836]
